A KEGG organism pathway
Organism: Solanum tuberosum (potato) (Eukaryotes > Plants > Eudicots > Nightshade family)
Derived from the reference map by orthology, which does not show that the pathway is active here.

Reaction sequence 1
Step 1: Phosphoenolpyruvate + D-Erythrose 4-phosphate => 2-Dehydro-3-deoxy-D-arabino-heptonate 7-phosphate. Phosphoenolpyruvate + D-Erythrose 4-phosphate + H2O <=> 2-Dehydro-3-deoxy-D-arabino-heptonate 7-phosphate + Orthophosphate (R01826, EC 2.5.1.54). Catalysed by 3-deoxy-7-phosphoheptulonate synthase: SHKB (102577887), 102603629, SHKA (102577618), 102592476.
Step 2: 2-Dehydro-3-deoxy-D-arabino-heptonate 7-phosphate => 3-Dehydroquinate. 2-Dehydro-3-deoxy-D-arabino-heptonate 7-phosphate <=> 3-Dehydroquinate + Orthophosphate (R03083, EC 4.2.3.4). Catalysed by 3-dehydroquinate synthase: 102598775.
Step 3: 3-Dehydroquinate <=> 3-Dehydroshikimate. 3-Dehydroquinate <=> 3-Dehydroshikimate + H2O (R03084, EC 4.2.1.10). Catalysed by 3-dehydroquinate dehydratase / shikimate dehydrogenase: 102605317, DD (102577865), 102578356.
Step 4: 3-Dehydroshikimate <=> Shikimate. Shikimate + NADP+ <=> 3-Dehydroshikimate + NADPH + H+ (R02413, EC 1.1.1.25). Catalysed by 3-dehydroquinate dehydratase / shikimate dehydrogenase: 102605317, DD, 102578356.
Step 5: Shikimate => Shikimate 3-phosphate. ATP + Shikimate <=> ADP + Shikimate 3-phosphate (R02412, EC 2.7.1.71). Catalysed by shikimate kinase: 102589179.
Step 6: Shikimate 3-phosphate <=> 5-O-(1-Carboxyvinyl)-3-phosphoshikimate. Phosphoenolpyruvate + Shikimate 3-phosphate <=> Orthophosphate + 5-O-(1-Carboxyvinyl)-3-phosphoshikimate (R03460, EC 2.5.1.19). Catalysed by 3-phosphoshikimate 1-carboxyvinyltransferase: 102600915, 102588219.
Step 7: 5-O-(1-Carboxyvinyl)-3-phosphoshikimate => Chorismate. 5-O-(1-Carboxyvinyl)-3-phosphoshikimate <=> Chorismate + Orthophosphate (R01714, EC 4.2.3.5). Catalysed by chorismate synthase: 102589491, 102580455.

Reaction sequence 2
Step 1: Chorismate => Anthranilate. Chorismate + Ammonia <=> Anthranilate + Pyruvate + H2O (R00985, EC 4.1.3.27). Catalysed by anthranilate synthase component I: 102595737, 102594419, 102594750; anthranilate synthase component II: 102591009. Alternatively: Chorismate + L-Glutamine <=> Anthranilate + Pyruvate + L-Glutamate (R00986, EC 4.1.3.27). Catalysed by anthranilate synthase component I: 102595737, 102594419, 102594750; anthranilate synthase component II: 102591009.
Step 2: Anthranilate <=> N-(5-Phospho-D-ribosyl)anthranilate. N-(5-Phospho-D-ribosyl)anthranilate + Diphosphate <=> Anthranilate + 5-Phospho-alpha-D-ribose 1-diphosphate (R01073, EC 2.4.2.18). Catalysed by anthranilate phosphoribosyltransferase: 102591549, 102606053.
Step 3: N-(5-Phospho-D-ribosyl)anthranilate <=> 1-(2-Carboxyphenylamino)-1-deoxy-D-ribulose 5-phosphate (R03509, EC 5.3.1.24). Catalysed by phosphoribosylanthranilate isomerase: 102587991, 102597995.
Step 4: 1-(2-Carboxyphenylamino)-1-deoxy-D-ribulose 5-phosphate <=> Indoleglycerol phosphate. 1-(2-Carboxyphenylamino)-1-deoxy-D-ribulose 5-phosphate <=> Indoleglycerol phosphate + CO2 + H2O (R03508, EC 4.1.1.48). Catalysed by indole-3-glycerol phosphate synthase: 102596235.
Step 5: Indoleglycerol phosphate <=> L-Tryptophan. L-Serine + Indoleglycerol phosphate <=> L-Tryptophan + D-Glyceraldehyde 3-phosphate + H2O (R02722, EC 4.2.1.20). Catalysed by tryptophan synthase alpha chain: 102592296; tryptophan synthase beta chain: 102578868, 102581209, 102588810, 102580186; tryptophan synthase beta chain: 102588644.

Reaction sequence 3
Step 1: Chorismate <=> Prephenate (R01715, EC 5.4.99.5). Catalysed by chorismate mutase: 102589786, 102599197.
Step 2: Prephenate => L-Arogenate. Oxaloacetate + L-Arogenate <=> L-Aspartate + Prephenate (R01731, EC 2.6.1.78). Catalysed by bifunctional aspartate aminotransferase and glutamate/aspartate-prephenate aminotransferase: 102601259. Alternatively: L-Arogenate + 2-Oxoglutarate <=> Prephenate + L-Glutamate (R07276, EC 2.6.1.79). Catalysed by bifunctional aspartate aminotransferase and glutamate/aspartate-prephenate aminotransferase: 102601259.
Step 3: L-Arogenate => L-Phenylalanine. L-Arogenate <=> L-Phenylalanine + H2O + CO2 (R00691, EC 4.2.1.51, 4.2.1.91). Catalysed by arogenate/prephenate dehydratase: 102599157, 102599370, 102579641, 102602486.

Reaction sequence 4
Step 1: Chorismate <=> Prephenate. Reaction R01715 (102589786, 102599197), as in step 1 of reaction sequence 3.
Step 2: Prephenate => Phenylpyruvate. Prephenate <=> Phenylpyruvate + H2O + CO2 (R01373, EC 4.2.1.51, 4.2.1.91). Catalysed by arogenate/prephenate dehydratase: 102599157, 102599370, 102579641, 102602486.
Step 3: Phenylpyruvate <=> L-Phenylalanine. L-Phenylalanine + 2-Oxoglutarate <=> Phenylpyruvate + L-Glutamate (R00694, EC 2.6.1.1, 2.6.1.5, 2.6.1.9). Catalysed by aspartate aminotransferase, chloroplastic: 102605614; tyrosine aminotransferase: 102586777, 102590152, 102578536, 102584172, 102594104, 102586039, 102606206; histidinol-phosphate aminotransferase: 102597587; aspartate aminotransferase, cytoplasmic: 102579446, 102589321; aspartate aminotransferase, mitochondrial: 102591539, 102605189; bifunctional aspartate aminotransferase and glutamate/aspartate-prephenate aminotransferase: 102601259.

Further reactions
3-(4-Hydroxyphenyl)pyruvate <=> L-Tyrosine. L-Tyrosine + 2-Oxoglutarate <=> 3-(4-Hydroxyphenyl)pyruvate + L-Glutamate (R00734, EC 2.6.1.1, 2.6.1.5, 2.6.1.9). Catalysed by aspartate aminotransferase, chloroplastic: 102605614; tyrosine aminotransferase: 102586777, 102590152, 102578536, 102584172, 102594104, 102586039, 102606206; histidinol-phosphate aminotransferase: 102597587; aspartate aminotransferase, cytoplasmic: 102579446, 102589321; aspartate aminotransferase, mitochondrial: 102591539, 102605189; bifunctional aspartate aminotransferase and glutamate/aspartate-prephenate aminotransferase: 102601259.
L-Arogenate => L-Tyrosine. L-Arogenate + NADP+ <=> L-Tyrosine + CO2 + NADPH + H+ (R00733, EC 1.3.1.78). Catalysed by arogenate dehydrogenase (NADP+), plant: 102587993, 102579802, 102605098.
Indoleglycerol phosphate <=> Indole. Indoleglycerol phosphate <=> Indole + D-Glyceraldehyde 3-phosphate (R02340, EC 4.2.1.20). Catalysed by tryptophan synthase alpha chain: 102592296; tryptophan synthase beta chain: 102578868, 102581209, 102588810, 102580186; tryptophan synthase beta chain: 102588644.
Indole => L-Tryptophan. L-Serine + Indole <=> L-Tryptophan + H2O (R00674, EC 4.2.1.20). Catalysed by tryptophan synthase alpha chain: 102592296; tryptophan synthase beta chain: 102578868, 102581209, 102588810, 102580186; tryptophan synthase beta chain: 102588644.

The pathway described above: Phenylalanine, tyrosine and tryptophan biosynthesis - Solanum tuberosum (potato)
KEGG pathway sot00400
Class: Metabolism > Amino acid metabolism

Modules complete in this genome
Shikimate pathway, phosphoenolpyruvate + erythrose-4P => chorismate (M00022)
Tryptophan biosynthesis, chorismate => tryptophan (M00023)
Tyrosine biosynthesis, chorismate => arogenate => tyrosine (M00040)
Phenylalanine biosynthesis, chorismate => arogenate => phenylalanine (M00910)
